Organism: Alteromonas naphthalenivorans. Proteins placed by automatic annotation (unreviewed entries).

Sub-pathway: L-cysteine from L-serine
Step 1 of 2: serine O-acetyltransferase (EC 2.3.1.30). Genes: ambt_17500 (F5ZFE6)
  L-serine + acetyl-CoA = O-acetyl-L-serine + CoA [RHEA:24560]
Step 2 of 2: cysteine synthase (EC 2.5.1.47). Genes: ambt_08995 (F5Z8D2), ambt_19225 (F5ZFP7)
  O-acetyl-L-serine + hydrogen sulfide = L-cysteine + acetate [RHEA:14829]

Pathway: L-cysteine biosynthesis (amino-acid biosynthesis) in Alteromonas naphthalenivorans.
